# Cellular respiration > oxidative phosphorylation > NADH dehydrogenase complex > non-core modules > beta subcomplex > component NDUFB1

Organism: Elaeis guineensis
Source: MapMan bin assignment (PLAZA 5.0)

Genes assigned to this bin (3):
- p5.00_sc00004_p0392
- p5.00_sc00058_p0100
- p5.00_sc00001_p0620

Identifier: 2.4.1.4.2.1
Parent bin: Cellular respiration > oxidative phosphorylation > NADH dehydrogenase complex > non-core modules > beta subcomplex
